Pathway: Biotin metabolism - Pseudomonas viciae
KEGG pathway pvk00780
Organism: Pseudomonas viciae (Prokaryotes > Bacteria > other Gammaproteobacteria > Pseudomonas)
The steps and any description are KEGG's general ones. This genome's genes are matched to them by orthology.
Class: Metabolism > Metabolism of cofactors and vitamins

Biotin (vitamin H or vitamin B7) is the essential cofactor of biotin-dependent carboxylases, such as pyruvate carboxylase and acetyl-CoA carboxylase. Mammals cannot synthesize biotin, while in bacteria, fungi, and plants it is synthesized from pimelate thioester through different pathways. In E. coli and many organisms, pimelate thioester is derived from malonyl-ACP. The pathway starts with the methylation to malonyl-ACP methyl ester, followed by the fatty acid chain elongation cycle to form pimeloyl-ACP methyl ester, which is then demethylated to form pimeloyl-ACP. Pimeloyl-ACP is converted to biotin through the final four steps in the biotin bicyclic ring assembly, which are conserved among biotin-producing organisms. In B. subtilis, biotin is derived from pimeloyl-ACP formed by oxidative cleavage of long-chain acyl-ACPs. Some bacteria synthesize biotin from pimeloyl-CoA derived from pimelate. Biotin is covalently attached to biotin-dependent carboxylase by biotin protein ligase, also known as holocarboxylase synthase in mammals, to form an active holocarboxylase. After degradation of the biotinylated carboxylase into biocytin, it is further degraded by biotinidase to release free biotin, which is recycled in holocarboxylase synthesis. Biotin is catabolized by beta-oxidation of the valeric acid side chain or oxidation of sulfur in the heterocyclic ring.

[Pimeloyl-ACP biosynthesis, BioC-BioH pathway, malonyl-ACP => pimeloyl-ACP (module M00572, complete in this genome)]
1. Malonyl-[acyl-carrier protein] => Malonyl-[acp] methyl ester. S-Adenosyl-L-methionine + Malonyl-[acyl-carrier protein] <=> S-Adenosyl-L-homocysteine + Malonyl-[acp] methyl ester (R09543, EC 2.1.1.197). Catalysed by malonyl-CoA O-methyltransferase: bioC (EPZ47_27290).
2. Malonyl-[acp] methyl ester => 3-Ketoglutaryl-[acp] methyl ester. Malonyl-[acp] methyl ester + Malonyl-[acyl-carrier protein] <=> 3-Ketoglutaryl-[acp] methyl ester + CO2 + Acyl-carrier protein (R10115, EC 2.3.1.179, 2.3.1.41). Catalysed by 3-oxoacyl-[acyl-carrier-protein] synthase I: EPZ47_14950, EPZ47_20905, EPZ47_02205; 3-oxoacyl-[acyl-carrier-protein] synthase II: fabF (EPZ47_15630), fabF (EPZ47_20490), EPZ47_02190.
3. 3-Ketoglutaryl-[acp] methyl ester => 3-Hydroxyglutaryl-[acp] methyl ester. 3-Ketoglutaryl-[acp] methyl ester + NADPH + H+ <=> 3-Hydroxyglutaryl-[acp] methyl ester + NADP+ (R10116, EC 1.1.1.100). Catalysed by 3-oxoacyl-[acyl-carrier protein] reductase: EPZ47_11065, EPZ47_11070, EPZ47_13695, EPZ47_15015, EPZ47_20115, fabG (EPZ47_20500), EPZ47_23150, EPZ47_01225, fabG (EPZ47_02195), EPZ47_03290.
4. 3-Hydroxyglutaryl-[acp] methyl ester => Enoylglutaryl-[acp] methyl ester. 3-Hydroxyglutaryl-[acp] methyl ester <=> Enoylglutaryl-[acp] methyl ester + H2O (R10117, EC 4.2.1.59). Catalysed by 3-hydroxyacyl-[acyl-carrier-protein] dehydratase: fabZ (EPZ47_05815).
5. Enoylglutaryl-[acp] methyl ester => Glutaryl-[acp] methyl ester. Enoylglutaryl-[acp] methyl ester + NADPH + H+ <=> Glutaryl-[acp] methyl ester + NADP+ (R10118, EC 1.3.1.10). Catalysed by enoyl-[acyl-carrier protein] reductase I: EPZ47_12555.
6. Glutaryl-[acp] methyl ester => 3-Ketopimeloyl-[acp] methyl ester. Glutaryl-[acp] methyl ester + Malonyl-[acyl-carrier protein] <=> 3-Ketopimeloyl-[acp] methyl ester + CO2 + Acyl-carrier protein (R10119, EC 2.3.1.179, 2.3.1.41). Catalysed by 3-oxoacyl-[acyl-carrier-protein] synthase I: EPZ47_14950, EPZ47_20905, EPZ47_02205; 3-oxoacyl-[acyl-carrier-protein] synthase II: fabF, EPZ47_02190.
7. 3-Ketopimeloyl-[acp] methyl ester => 3-Hydroxypimeloyl-[acp] methyl ester. 3-Ketopimeloyl-[acp] methyl ester + NADPH + H+ <=> 3-Hydroxypimeloyl-[acp] methyl ester + NADP+ (R10120, EC 1.1.1.100). Catalysed by 3-oxoacyl-[acyl-carrier protein] reductase: EPZ47_11065, EPZ47_11070, EPZ47_13695, EPZ47_15015, EPZ47_20115, fabG, EPZ47_23150, EPZ47_01225, EPZ47_03290.
8. 3-Hydroxypimeloyl-[acp] methyl ester => Enoylpimeloyl-[acp] methyl ester. 3-Hydroxypimeloyl-[acp] methyl ester <=> Enoylpimeloyl-[acp] methyl ester + H2O (R10121, EC 4.2.1.59). Catalysed by 3-hydroxyacyl-[acyl-carrier-protein] dehydratase: fabZ.
9. Enoylpimeloyl-[acp] methyl ester => Pimeloyl-[acyl-carrier protein] methyl ester. Enoylpimeloyl-[acp] methyl ester + NADPH + H+ <=> Pimeloyl-[acyl-carrier protein] methyl ester + NADP+ (R10122, EC 1.3.1.10). Catalysed by enoyl-[acyl-carrier protein] reductase I: EPZ47_12555.
10. Pimeloyl-[acyl-carrier protein] methyl ester => Pimeloyl-[acyl-carrier protein]. Pimeloyl-[acyl-carrier protein] methyl ester + H2O <=> Pimeloyl-[acyl-carrier protein] + Methanol (R09725, EC 3.1.1.85). Catalysed by pimeloyl-[acyl-carrier protein] methyl ester esterase: EPZ47_27295.

[Biotin biosynthesis, pimeloyl-ACP/CoA => biotin (module M00123, complete in this genome)]
1. Pimeloyl-[acyl-carrier protein] => 8-Amino-7-oxononanoate. Pimeloyl-[acyl-carrier protein] + L-Alanine <=> 8-Amino-7-oxononanoate + Acyl-carrier protein + CO2 (R10124, EC 2.3.1.47). Catalysed by 8-amino-7-oxononanoate synthase: bioF (EPZ47_27300).
2. New starting compound: Pimeloyl-CoA => 8-Amino-7-oxononanoate. Pimeloyl-CoA + L-Alanine <=> 8-Amino-7-oxononanoate + CoA + CO2 (R03210, EC 2.3.1.47). Catalysed by 8-amino-7-oxononanoate synthase: bioF.
3. 8-Amino-7-oxononanoate => 7,8-Diaminononanoate. S-Adenosyl-L-methionine + 8-Amino-7-oxononanoate <=> S-Adenosyl-4-methylthio-2-oxobutanoate + 7,8-Diaminononanoate (R03231, EC 2.6.1.62). Catalysed by adenosylmethionine---8-amino-7-oxononanoate aminotransferase: EPZ47_27880.
4. 7,8-Diaminononanoate => Dethiobiotin. ATP + 7,8-Diaminononanoate + CO2 <=> ADP + Orthophosphate + Dethiobiotin (R03182, EC 6.3.3.3). Catalysed by dethiobiotin synthetase: bioD (EPZ47_27285).
5. Dethiobiotin => Biotin. Dethiobiotin + Sulfur donor + 2 S-Adenosyl-L-methionine + 2 e- + 2 H+ <=> Biotin + 2 L-Methionine + 2 5'-Deoxyadenosine (R01078, EC 2.8.1.6). Catalysed by biotin synthase: bioB (EPZ47_27305).

[Further reactions]
* 8-Amino-7-(carboxyamino)nonanoate => Dethiobiotin. 8-Amino-7-(carboxyamino)nonanoate + ATP <=> Dethiobiotin + ADP + Orthophosphate (R12934, EC 6.3.3.3). Catalysed by dethiobiotin synthetase: bioD.
* Biotin => Biotinyl-5'-AMP. ATP + Biotin <=> Diphosphate + Biotinyl-5'-AMP (R01074, EC 6.3.4.15). Catalysed by BirA family transcriptional regulator, biotin operon repressor / biotin---[acetyl-CoA-carboxylase] ligase: birA (EPZ47_26880).
* Biotinyl-5'-AMP => Holo-[carboxylase]. Biotinyl-5'-AMP + Apo-[carboxylase] <=> AMP + Holo-[carboxylase] (R05145, EC 6.3.4.15). Catalysed by BirA family transcriptional regulator, biotin operon repressor / biotin---[acetyl-CoA-carboxylase] ligase: birA.

[Compounds on the reference map, across all species]
L-Lysine; Urea; Biotin; 7,8-Diaminononanoate; Pimeloyl-CoA; 8-Amino-7-oxononanoate; Malonyl-[acyl-carrier protein]; Biotinyl-CoA; Dethiobiotin; Pimelate; Biocytin; Biotinyl-5'-AMP; Holo-[carboxylase]; Malonyl-[acp] methyl ester; Pimeloyl-[acyl-carrier protein]; Pimeloyl-[acyl-carrier protein] methyl ester; 3-Ketoglutaryl-[acp] methyl ester; 3-Hydroxyglutaryl-[acp] methyl ester; Enoylglutaryl-[acp] methyl ester; Glutaryl-[acp] methyl ester; 3-Ketopimeloyl-[acp] methyl ester; 3-Hydroxypimeloyl-[acp] methyl ester; Enoylpimeloyl-[acp] methyl ester; Bisnorbiotin; Tetranorbiotin; Biotin sulfoxide; Biotin sulfone; Long-chain acyl-[acyl-carrier protein]; 8-Amino-7-(carboxyamino)nonanoate

[Modules complete in this genome]
* Biotin biosynthesis, pimeloyl-ACP/CoA => biotin (M00123)
* Pimeloyl-ACP biosynthesis, BioC-BioH pathway, malonyl-ACP => pimeloyl-ACP (M00572)

[Related pathways]
* Fatty acid biosynthesis; Lysine degradation
